Phytoene biosynthesis in Actinacidiphila oryziradicis

Class: Carotenoid biosynthesis. Proteins placed by automatic annotation (unreviewed entries).

Other members. Genes: hpnD (FCI23_50520, A0A4V5MWL8)
